Histidine metabolism in Penicillium chrysogenum
Subsystem of Penicillium chrysogenum (RamanLab/Metabolic-Modelling-of-the-ISS-Microbiome), a genome-scale metabolic model of Penicillium chrysogenum. It holds 6 reactions and 6 genes.
The model file names no subsystems; reactions are grouped by the subsystem or pathway that their identifiers have in BiGG, VMH, KEGG or MetaCyc, so a group may be only a fragment of its pathway.

1. Phosphoribosyl-ATP pyrophosphohydrolase (rxn02834_c0), EC 3.6.1.31
   H2O + Phosphoribosyl-ATP → PPi + Phosphoribosyl-AMP  (cytosol)
   Genes: EN45_035540
   Rhea 22831, 22829; KEGG R04035; MetaNetX MNXR139237, MNXR103155

2. D-erythro-1-(Imidazol-4-yl)glycerol 3-phosphate hydro-lyase (rxn02473_c0), EC 4.2.1.19
   D-erythro-imidazol-glycerol-phosphate → H2O + imidazole acetol-phosphate  (cytosol)
   Genes: EN45_051330
   Rhea 11043, 11041; KEGG R03457; MetaNetX MNXR100813

3. 5-Amino-2-oxopentanoate:2-oxoglutarate aminotransferase (rxn27926_c0), EC 2.6.1.9
   L-Glutamate + imidazole acetol-phosphate → 2-Oxoglutarate + L-histidinol-phosphate  (cytosol)
   Genes: EN45_036850
   Rhea 23747; KEGG R03243; MetaNetX MNXR95852

4. L-Histidinol-phosphate phosphohydrolase (rxn02160_c0), EC 3.1.3.15
   H2O + L-histidinol-phosphate → L-Histidinol + Phosphate  (cytosol)
   Genes: EN45_030050
   Rhea 14466, 14468; KEGG R03013; MetaNetX MNXR100642

5. L-Histidinol:NAD+ oxidoreductase (rxn00859_c0), EC 1.1.1.23
   H2O + L-Histidinol + 2 NAD → L-Histidine + 2 NADH  (cytosol)
   Genes: EN45_035540
   Rhea 20644; KEGG R01158; MetaNetX MNXR100587

6. S-adenosyl-L-methionine:L-histidine N-methyltransferase (rxn00860_c0), EC 2.1.1.-
   L-Histidine + S-Adenosyl-L-methionine → 1-Methylhistidine + S-Adenosyl-homocysteine  (cytosol)
   Genes: EN45_033620 and EN45_070440
   KEGG R01159; MetaNetX MNXR141861, MNXR95957

Genes: EN45_033620, EN45_070440, EN45_035540, EN45_051330, EN45_036850, EN45_030050